Protein homeostasis > ubiquitin-proteasome system > ubiquitin-fold protein conjugation > SUMO conjugation (sumoylation) > SUMO E3 ligase activities
Musa acuminata, MapMan bin assignment (PLAZA 5.0)

Identifier: 19.2.2.2.4
Parent bin: Protein homeostasis > ubiquitin-proteasome system > ubiquitin-fold protein conjugation > SUMO conjugation (sumoylation)
Child terms with annotated genes: Protein homeostasis > ubiquitin-proteasome system > ubiquitin-fold protein conjugation > SUMO conjugation (sumoylation) > SUMO E3 ligase activities > E3 ligase (SIZ1) (4); Protein homeostasis > ubiquitin-proteasome system > ubiquitin-fold protein conjugation > SUMO conjugation (sumoylation) > SUMO E3 ligase activities > E3 ligase (HPY2/NSE2) (1)

Protein homeostasis > ubiquitin-proteasome system > ubiquitin-fold protein conjugation > SUMO conjugation (sumoylation) > SUMO E3 ligase activities > E3 ligase (SIZ1) (4):
Ma06_g17090, Ma09_g04320, Ma10_g13380, Ma06_g34730

Protein homeostasis > ubiquitin-proteasome system > ubiquitin-fold protein conjugation > SUMO conjugation (sumoylation) > SUMO E3 ligase activities > E3 ligase (HPY2/NSE2) (1):
Ma06_g28740
